Organism: Tritonibacter horizontis. Proteins placed by automatic annotation (unreviewed entries).

Sub-pathway: L-ectoine from L-aspartate 4-semialdehyde
Step 1 of 3: diaminobutyrate--2-oxoglutarate transaminase (EC 2.6.1.76). Genes: ectB (TRIHO_21740, A0A132BXJ6)
  L-2,4-diaminobutanoate + 2-oxoglutarate = L-aspartate 4-semialdehyde + L-glutamate [RHEA:11160]
Step 2 of 3: diaminobutyrate acetyltransferase (EC 2.3.1.178). Genes: ectA (TRIHO_21750, A0A132BYQ0)
  L-2,4-diaminobutanoate + acetyl-CoA = (2S)-4-acetamido-2-aminobutanoate + CoA + H(+) [RHEA:16901]
Step 3 of 3: ectoine synthase (EC 4.2.1.108). Genes: ectC (TRIHO_21730, A0A132BWZ8)
  (2S)-4-acetamido-2-aminobutanoate = L-ectoine + H2O [RHEA:17281]

Pathway: ectoine biosynthesis (amine and polyamine biosynthesis) in Tritonibacter horizontis.
